# Peinf101Scf00168g03006 targets

Organism: Petunia inflata
Source: PlantRegMap
Method: promoter scan with the factor's binding motif, no further support

Genes with the motif in their promoter (388):
Peinf101Ctg13425432g00002, Peinf101Ctg13674563g00001, Peinf101Scf00001g21029, Peinf101Scf00009g04012, Peinf101Scf00009g18008, Peinf101Scf00012g03002, Peinf101Scf00015g00001, Peinf101Scf00019g18030, Peinf101Scf00022g01004, Peinf101Scf00022g03036, Peinf101Scf00029g19014, Peinf101Scf00032g21015, Peinf101Scf00035g39018, Peinf101Scf00044g00014, Peinf101Scf00049g15023, Peinf101Scf00054g08013, Peinf101Scf00055g05019, Peinf101Scf00056g07011, Peinf101Scf00056g09007, Peinf101Scf00065g04004, Peinf101Scf00066g01020, Peinf101Scf00066g02042, Peinf101Scf00071g10003, Peinf101Scf00071g19012, Peinf101Scf00073g12004,
Peinf101Scf00077g00033, Peinf101Scf00085g23008, Peinf101Scf00085g35011, Peinf101Scf00087t11001, Peinf101Scf00095g11026, Peinf101Scf00101g01030, Peinf101Scf00101g03017, Peinf101Scf00102g12002, Peinf101Scf00106g00015, Peinf101Scf00107g11039, Peinf101Scf00116g11009, Peinf101Scf00125g02016, Peinf101Scf00125g03018, Peinf101Scf00142g06012, Peinf101Scf00144g02011, Peinf101Scf00146g01020, Peinf101Scf00151g18011, Peinf101Scf00171g02009, Peinf101Scf00175g19009, Peinf101Scf00181g06003, Peinf101Scf00187g05025, Peinf101Scf00191g46012, Peinf101Scf00193g14012, Peinf101Scf00194g06009, Peinf101Scf00195g13003,
Peinf101Scf00199g05010, Peinf101Scf00199g05011, Peinf101Scf00207g05007, Peinf101Scf00214g04017, Peinf101Scf00216g05026, Peinf101Scf00217g06026, Peinf101Scf00219g02010, Peinf101Scf00224g09013, Peinf101Scf00230t02001, Peinf101Scf00231g06007, Peinf101Scf00231g19032, Peinf101Scf00231g22019, Peinf101Scf00232g01016, Peinf101Scf00235g01006, Peinf101Scf00236g26017, Peinf101Scf00239g01015, Peinf101Scf00251g20003, Peinf101Scf00255g07012, Peinf101Scf00255g10022, Peinf101Scf00256g05003, Peinf101Scf00256g09008, Peinf101Scf00258g01010, Peinf101Scf00261g11017, Peinf101Scf00261g16017, Peinf101Scf00267g08005,
Peinf101Scf00276g12027, Peinf101Scf00277g07006, Peinf101Scf00307g01015, Peinf101Scf00309g00013, Peinf101Scf00316g02007, Peinf101Scf00316g12017, Peinf101Scf00317g02030, Peinf101Scf00318g05021, Peinf101Scf00324g08012, Peinf101Scf00330g02016, Peinf101Scf00330g10044, Peinf101Scf00335g14010, Peinf101Scf00337g03025, Peinf101Scf00337g03027, Peinf101Scf00337g04027, Peinf101Scf00338g05005, Peinf101Scf00345g11030, Peinf101Scf00359g03023, Peinf101Scf00359g08028, Peinf101Scf00360g02006, Peinf101Scf00361g05001, Peinf101Scf00371g04029, Peinf101Scf00373g21022, Peinf101Scf00373g27004, Peinf101Scf00373g33016,
Peinf101Scf00373g37002, Peinf101Scf00381g11018, Peinf101Scf00384g03003, Peinf101Scf00386g07003, Peinf101Scf00405g15013, Peinf101Scf00405g19023, Peinf101Scf00411g00042, Peinf101Scf00412g03008, Peinf101Scf00413g01007, Peinf101Scf00413g13039, Peinf101Scf00418g06005, Peinf101Scf00420g00016, Peinf101Scf00423g12007, Peinf101Scf00434g00010, Peinf101Scf00434g08001, Peinf101Scf00439g07011, Peinf101Scf00445g00014, Peinf101Scf00450g02014, Peinf101Scf00452g00007, Peinf101Scf00468g04006, Peinf101Scf00471g14034, Peinf101Scf00472g06008, Peinf101Scf00473g01012, Peinf101Scf00482g03042, Peinf101Scf00484g00005,
Peinf101Scf00487g04023, Peinf101Scf00493t00001, Peinf101Scf00500g16046, Peinf101Scf00506g03004, Peinf101Scf00506g03021, Peinf101Scf00506g04001, Peinf101Scf00506g15013, Peinf101Scf00506g20012, Peinf101Scf00507g04004, Peinf101Scf00514g02003, Peinf101Scf00516g04002, Peinf101Scf00520g06005, Peinf101Scf00527g04002, Peinf101Scf00538g00002, Peinf101Scf00540g01014, Peinf101Scf00540g01019, Peinf101Scf00558g00010, Peinf101Scf00559g10012, Peinf101Scf00567g03004, Peinf101Scf00567g06037, Peinf101Scf00575g02015, Peinf101Scf00586g03001, Peinf101Scf00590g12018, Peinf101Scf00590g21026, Peinf101Scf00590g28003,
Peinf101Scf00590g28004, Peinf101Scf00590g30003, Peinf101Scf00600g09021, Peinf101Scf00604g05004, Peinf101Scf00613g00014, Peinf101Scf00614g03016, Peinf101Scf00614g10018, Peinf101Scf00618g04001, Peinf101Scf00620t07001, Peinf101Scf00623g04007, Peinf101Scf00665g13008, Peinf101Scf00665g13017, Peinf101Scf00665g16027, Peinf101Scf00665g19026, Peinf101Scf00665t16001, Peinf101Scf00682g01068, Peinf101Scf00688g11019, Peinf101Scf00689g02032, Peinf101Scf00698g02027, Peinf101Scf00706g04017, Peinf101Scf00713g05026, Peinf101Scf00713g11026, Peinf101Scf00722g02007, Peinf101Scf00734g09001, Peinf101Scf00737g08008,
Peinf101Scf00739g00012, Peinf101Scf00753g06005, Peinf101Scf00753t13001, Peinf101Scf00755g05004, Peinf101Scf00757g00010, Peinf101Scf00768g05004, Peinf101Scf00770t00001, Peinf101Scf00782g10036, Peinf101Scf00791g10027, Peinf101Scf00792g06004, Peinf101Scf00793g09016, Peinf101Scf00822g06015, Peinf101Scf00824g07042, Peinf101Scf00832g00016, Peinf101Scf00832g00021, Peinf101Scf00833g00016, Peinf101Scf00835g03001, Peinf101Scf00837g01008, Peinf101Scf00838g06013, Peinf101Scf00871g12007, Peinf101Scf00872g08024, Peinf101Scf00876g08016, Peinf101Scf00888g06006, Peinf101Scf00889g12010, Peinf101Scf00889t16001,
Peinf101Scf00901g00008, Peinf101Scf00906g10006, Peinf101Scf00925g22001, Peinf101Scf00926g03009, Peinf101Scf00935g00006, Peinf101Scf00944g04003, Peinf101Scf00957g00002, Peinf101Scf00957g02028, Peinf101Scf00957g02035, Peinf101Scf00959g11006, Peinf101Scf00961g00006, Peinf101Scf00961g09023, Peinf101Scf00962g12025, Peinf101Scf00972g01009, Peinf101Scf00979g02023, Peinf101Scf00985g06014, Peinf101Scf00999t03001, Peinf101Scf01011g00006, Peinf101Scf01016g00009, Peinf101Scf01033g03009, Peinf101Scf01035g00031, Peinf101Scf01035g01034, Peinf101Scf01036g01029, Peinf101Scf01046g19003, Peinf101Scf01061g05014,
Peinf101Scf01077g13018, Peinf101Scf01077g20025, Peinf101Scf01082g02009, Peinf101Scf01093g00014, Peinf101Scf01093g03003, Peinf101Scf01103g03002, Peinf101Scf01109g02013, Peinf101Scf01109g09006, Peinf101Scf01123t14001, Peinf101Scf01136t05001, Peinf101Scf01142g09055, Peinf101Scf01155g02008, Peinf101Scf01161g03019, Peinf101Scf01164g00024, Peinf101Scf01164g03017, Peinf101Scf01164g05022, Peinf101Scf01166g07013, Peinf101Scf01168g02004, Peinf101Scf01175g03037, Peinf101Scf01175g08078, Peinf101Scf01178t02002, Peinf101Scf01192g03019, Peinf101Scf01192g05014, Peinf101Scf01201g06011, Peinf101Scf01203g16003,
Peinf101Scf01208g02035, Peinf101Scf01214g01006, Peinf101Scf01214g04055, Peinf101Scf01241g03013, Peinf101Scf01251g03005, Peinf101Scf01261g01021, Peinf101Scf01262g00010, Peinf101Scf01267g01042, Peinf101Scf01267g02018, Peinf101Scf01267g05022, Peinf101Scf01271g03048, Peinf101Scf01271g04009, Peinf101Scf01317g05019, Peinf101Scf01317g09015, Peinf101Scf01320t01001, Peinf101Scf01329g05010, Peinf101Scf01350g00022, Peinf101Scf01368g05018, Peinf101Scf01438g00015, Peinf101Scf01439g00018, Peinf101Scf01444g01007, Peinf101Scf01462g00015, Peinf101Scf01466g01026, Peinf101Scf01468g03042, Peinf101Scf01468g09035,
Peinf101Scf01470g03002, Peinf101Scf01482g01014, Peinf101Scf01482g04034, Peinf101Scf01482g12024, Peinf101Scf01482g14011, Peinf101Scf01482g14029, Peinf101Scf01484g00013, Peinf101Scf01503g01019, Peinf101Scf01519g04010, Peinf101Scf01530t01002, Peinf101Scf01556g05053, Peinf101Scf01556g10036, Peinf101Scf01580g06004, Peinf101Scf01593g03018, Peinf101Scf01595g07001, Peinf101Scf01605g02011, Peinf101Scf01631g00004, Peinf101Scf01642g01023, Peinf101Scf01655g00016, Peinf101Scf01663g01026, Peinf101Scf01691g01013, Peinf101Scf01691g03011, Peinf101Scf01697g00006, Peinf101Scf01709g02018, Peinf101Scf01733g01022,
Peinf101Scf01734g04036, Peinf101Scf01775g01023, Peinf101Scf01775g05022, Peinf101Scf01775g05026, Peinf101Scf01794t16001, Peinf101Scf01815g01020, Peinf101Scf01832g00004, Peinf101Scf01836g03016, Peinf101Scf01844g09028, Peinf101Scf01853t00001, Peinf101Scf01887g00010, Peinf101Scf01889g13039, Peinf101Scf01889g17035, Peinf101Scf01932g03020, Peinf101Scf01932g03023, Peinf101Scf01933t01001, Peinf101Scf01943g00009, Peinf101Scf01961g00026, Peinf101Scf01961g00032, Peinf101Scf01964g00025, Peinf101Scf01997g03007, Peinf101Scf02016g05045, Peinf101Scf02017g01044, Peinf101Scf02138g02019, Peinf101Scf02160g00045,
Peinf101Scf02239g00012, Peinf101Scf02246g00022, Peinf101Scf02266g01006, Peinf101Scf02279g03004, Peinf101Scf02339g06002, Peinf101Scf02347g00003, Peinf101Scf02360g00019, Peinf101Scf02363g00001, Peinf101Scf02382g01004, Peinf101Scf02382g08007, Peinf101Scf02382g09064, Peinf101Scf02432g00003, Peinf101Scf02458g00007, Peinf101Scf02496g00040, Peinf101Scf02543g01011, Peinf101Scf02571t01002, Peinf101Scf02587g01018, Peinf101Scf02641g00029, Peinf101Scf02670g00002, Peinf101Scf02707g01004, Peinf101Scf02714g00033, Peinf101Scf02714g01035, Peinf101Scf02762g01001, Peinf101Scf02774g01017, Peinf101Scf02811g00018,
Peinf101Scf02896g01033, Peinf101Scf02920g02066, Peinf101Scf02932g00005, Peinf101Scf02974g01024, Peinf101Scf03039g06038, Peinf101Scf03097g00014, Peinf101Scf03147g00005, Peinf101Scf03171g02030, Peinf101Scf03526g04046, Peinf101Scf03627g00002, Peinf101Scf03781g00007, Peinf101Scf03855g00043, Peinf101Scf03993g01024, Peinf101Scf03995g00016, Peinf101Scf04155g01016, Peinf101Scf04218g02024, Peinf101Scf04235g00030, Peinf101Scf04561t00001, Peinf101Scf04625g00010, Peinf101Scf04640g00025, Peinf101Scf04923g00002, Peinf101Scf04990g00002, Peinf101Scf05020g00058, Peinf101Scf05472g00001, Peinf101Scf05738g00029,
Peinf101Scf05821g01001, Peinf101Scf05944g00004, Peinf101Scf06306g00016, Peinf101Scf06960g00004, Peinf101Scf07352g00013, Peinf101Scf08693g00031, Peinf101Scf08765g00010, Peinf101Scf09600t00001, Peinf101Scf10337g00005, Peinf101Scf15687g00001, Peinf101Scf17620g00001, Peinf101Scf19673g00004, Peinf101Scf20404g00003
